Methylglyoxal degradation in Cucumis melo

Class: Secondary metabolite metabolism. Proteins placed by automatic annotation (unreviewed entries).

Sub-pathway: (R)-lactate from methylglyoxal
Step 1 of 2: lactoylglutathione lyase (EC 4.4.1.5). Genes: LOC103484618 (A0A1S3B032), LOC103485234 (A0A1S3B2D8), LOC103497944 (A0A1S3C874), LOC103501042 (A0A1S3CHN8), LOC103501281 (A0A1S3CIB6)
  (R)-S-lactoylglutathione = methylglyoxal + glutathione [RHEA:19069]

Not placed at a step:
Other members. Genes: LOC103501576 (A0A1S3CJ49)
